# Butanoate metabolism - Herbinix luporum
KEGG pathway hsd00650
Organism: Herbinix luporum (Prokaryotes > Bacteria > Clostridia > Herbinix)
Genes are placed on KEGG's reference pathway by orthology. The organism may not use every step.
Class: Metabolism > Carbohydrate metabolism

[Reactions]
* Acetone <=> Propan-2-ol. Acetone + NADPH + H+ <=> Propan-2-ol + NADP+ (R01550, EC 1.1.1.80). Catalysed by isopropanol dehydrogenase (NADP+): adh (SD1D_1259).
* Pyruvate => Acetyl-CoA. Acetyl-CoA + Formate <=> CoA + Pyruvate (R00212, EC 2.3.1.54). Catalysed by formate C-acetyltransferase: pflB (SD1D_0572).
* Pyruvate => (S)-2-Acetolactate. (S)-2-Acetolactate + CO2 <=> 2 Pyruvate (R00226, EC 2.2.1.6). Catalysed by acetolactate synthase I/II/III large subunit: ilvB (SD1D_1860); acetolactate synthase I/III small subunit: SD1D_0620.
* Pyruvate => Acetyl-CoA. 2 Reduced ferredoxin + Acetyl-CoA + CO2 + 2 H+ <=> 2 Oxidized ferredoxin + Pyruvate + CoA (R01196, EC 1.2.7.1). Catalysed by pyruvate-ferredoxin/flavodoxin oxidoreductase: nifJ (SD1D_1000), nifJ2 (SD1D_1799).
* Butanal => Butanoyl-CoA. Butanal + CoA + NAD+ <=> Butanoyl-CoA + NADH + H+ (R01172, EC 1.2.1.10). Catalysed by acetaldehyde dehydrogenase / alcohol dehydrogenase: adhE (SD1D_2255).
* Glutaconyl-1-CoA => Crotonoyl-CoA. Glutaconyl-1-CoA <=> Crotonoyl-CoA + CO2 (R03028, EC 1.3.8.6, 7.2.4.5). Catalysed by carboxybiotin decarboxylase: SD1D_0451, gcdB (SD1D_1113); glutaconyl-CoA/methylmalonyl-CoA decarboxylase subunit gamma: SD1D_1112; glutaconyl-CoA/methylmalonyl-CoA decarboxylase subunit delta: SD1D_1111.
